Dimethylallyl diphosphate biosynthesis in Rubricella aquisinus

Class: Isoprenoid biosynthesis. Proteins placed by automatic annotation (unreviewed entries).

Sub-pathway: dimethylallyl diphosphate from (2E)-4-hydroxy-3-methylbutenyl diphosphate
Step 1 of 1: 4-hydroxy-3-methylbut-2-enyl diphosphate reductase (EC 1.17.7.4). Genes: ispH (FHS89_001299, A0A840WJN3)
  dimethylallyl diphosphate + 2 oxidized [2Fe-2S]-[ferredoxin] + H2O = (2E)-4-hydroxy-3-methylbut-2-enyl diphosphate + 2 reduced [2Fe-2S]-[ferredoxin] + 2 H(+) [RHEA:24825]
  isopentenyl diphosphate + 2 oxidized [2Fe-2S]-[ferredoxin] + H2O = (2E)-4-hydroxy-3-methylbut-2-enyl diphosphate + 2 reduced [2Fe-2S]-[ferredoxin] + 2 H(+) [RHEA:24488]

Sub-pathway: dimethylallyl diphosphate from isopentenyl diphosphate
Step 1 of 1: isopentenyl-diphosphate Delta-isomerase (EC 5.3.3.2). Genes: idi (FHS89_000064, A0A840WWI1)
  isopentenyl diphosphate = dimethylallyl diphosphate [RHEA:23284]
